One subsystem of EMBL GEMs Anaplasma phagocytophilum str HZ, a genome-scale metabolic model of Anaplasma phagocytophilum str HZ: 50 reactions and 1 gene.
The model file names no subsystems; reactions are grouped by the subsystem or pathway that their identifiers have in BiGG, VMH, KEGG or MetaCyc, so a group may be only a fragment of its pathway.

1. Acetate transport via diffusion (extracellular to periplasm)
   Acetate [extracellular space] <-> Acetate [periplasm]
   Genes: WP_011450469.1

2. L-arginine transport via diffusion (extracellular to periplasm)
   L-Arginine [extracellular space] <-> L-Arginine [periplasm]

3. L-aspartate transport via diffusion (extracellular to periplasm)
   L-Aspartate [extracellular space] <-> L-Aspartate [periplasm]

4. Butyrate transport via diffusion (extracellular to periplasm)
   Butyrate (n-C4:0) [extracellular space] <-> Butyrate (n-C4:0) [periplasm]
   Genes: WP_011450469.1

5. Calcium (Ca+2) transport via diffusion (extracellular to periplasm), EC 3.6.3.8
   Calcium [extracellular space] <-> Calcium [periplasm]
   Genes: WP_011450469.1

6. Cadmium (Cd+2) transport via diffusion (extracellular to periplasm)
   Cadmium [extracellular space] <-> Cadmium [periplasm]
   Genes: WP_011450469.1

7. Chloride (Cl-1) transport via diffusion (extracellular to periplasm)
   Chloride [extracellular space] <-> Chloride [periplasm]
   Genes: WP_011450469.1

8. CO2 transport via diffusion (extracellular to periplasm)
   CO2 [extracellular space] <-> CO2 [periplasm]
   Genes: WP_011450469.1

9. Cobalt (Co+2) transport via diffusion (extracellular to periplasm)
   Co2+ [extracellular space] <-> Co2+ [periplasm]
   Genes: WP_011450469.1

10. Copper (Cu+2) transport via diffusion (extracellular to periplasm)
   Cu2+ [extracellular space] <-> Cu2+ [periplasm]
   Genes: WP_011450469.1

11. Ethanol transport via diffusion (extracellular to periplasm)
   Ethanol [extracellular space] <-> Ethanol [periplasm]
   Genes: WP_011450469.1

12. Iron (II) transport via diffusion (extracellular to periplasm)
   Fe2+ [extracellular space] <-> Fe2+ [periplasm]
   Genes: WP_011450469.1

13. Iron (III) transport via diffusion (extracellular to periplasm)
   Fe3+ [extracellular space] <-> Fe3+ [periplasm]
   Genes: WP_011450469.1

14. Formate transport via diffusion (extracellular to periplasm)
   Formate [extracellular space] <-> Formate [periplasm]
   Genes: WP_011450469.1

15. Glycero-3-phosphoethanolamine transport via diffusion (extracellular to periplasm)
   Sn-Glycero-3-phosphoethanolamine [extracellular space] <-> Sn-Glycero-3-phosphoethanolamine [periplasm]

16. Glycerophoglycerol transport via diffusion (extracellular to periplasm)
   Glycerophosphoglycerol [extracellular space] <-> Glycerophosphoglycerol [periplasm]

17. Beta D-galactose transport via diffusion (extracellular to periplasm)
   Beta D-Galactose [extracellular space] <-> Beta D-Galactose [periplasm]

18. D-galactose transport via diffusion (extracellular to periplasm)
   D-Galactose [extracellular space] <-> D-Galactose [periplasm]

19. D-glucuronat transport via diffusion (extracellular to periplasm)
   D-Glucuronate [extracellular space] <-> D-Glucuronate [periplasm]
   Genes: WP_011450469.1

20. L-glutamate transport via diffusion (extracellular to periplasm)
   L-Glutamate [extracellular space] <-> L-Glutamate [periplasm]

21. Glycine betaine transport via diffusion (extracellular to periplasm)
   Glycine betaine [extracellular space] <-> Glycine betaine [periplasm]

22. Glycerol-3-phosphate transport via diffusion (extracellular to periplasm)
   Glycerol 3-phosphate [extracellular space] <-> Glycerol 3-phosphate [periplasm]

23. Glycerol transport via diffusion (extracellular to periplasm)
   Glycerol [extracellular space] <-> Glycerol [periplasm]
   Genes: WP_011450469.1

24. H2O transport via diffusion (extracellular to periplasm)
   H2O [extracellular space] <-> H2O [periplasm]
   Genes: WP_011450469.1 (can also be spontaneous)

25. H2s transport via diffusion (extracellular to periplasm)
   Hydrogen sulfide [extracellular space] <-> Hydrogen sulfide [periplasm]

26. Hydrogen transport via diffusion (extracellular to periplasm)
   H2 [extracellular space] <-> H2 [periplasm]
   Genes: WP_011450469.1

27. Proton transport via diffusion (extracellular to periplasm)
   H+ [extracellular space] <-> H+ [periplasm]
   Genes: WP_011450469.1

28. Hexanoate transport via diffusion (extracellular to periplasm)
   Hexanoate (n-C6:0) [extracellular space] <-> Hexanoate (n-C6:0) [periplasm]

29. Hypoxanthine transport via diffusion (extracellular to periplasm)
   Hypoxanthine [extracellular space] <-> Hypoxanthine [periplasm]
   Genes: WP_011450469.1

30. L-isoleucine transport via diffusion (extracellular to periplasm)
   L-Isoleucine [extracellular space] <-> L-Isoleucine [periplasm]
   Genes: WP_011450469.1

31. Potassium transport via diffusion (extracellular to periplasm)
   Potassium [extracellular space] <-> Potassium [periplasm]
   Genes: WP_011450469.1

32. L-leucine transport via diffusion (extracellular to periplasm)
   L-Leucine [extracellular space] <-> L-Leucine [periplasm]
   Genes: WP_011450469.1

33. L-lysine transport via diffusion (extracellular to periplasm)
   L-Lysine [extracellular space] <-> L-Lysine [periplasm]
   Genes: WP_011450469.1

34. Methanol transport via diffusion (extracellular to periplasm)
   Methanol [extracellular space] <-> Methanol [periplasm]
   Genes: WP_011450469.1

35. Magnesium (Mg+2) transport via diffusion (extracellular to periplasm)
   Magnesium [extracellular space] <-> Magnesium [periplasm]
   Genes: WP_011450469.1

36. Manganese (Mn+2) transport via diffusion (extracellular to periplasm)
   Mn2+ [extracellular space] <-> Mn2+ [periplasm]
   Genes: WP_011450469.1

37. Sodium transport via diffusion (extracellular to periplasm)
   Sodium [extracellular space] <-> Sodium [periplasm]
   Genes: WP_011450469.1

38. Ammonia transport via diffusion (extracellular to periplasm)
   Ammonium [extracellular space] <-> Ammonium [periplasm]
   Genes: WP_011450469.1 (can also be spontaneous)

39. Nickel transport via diffusion (extracellular to periplasm)
   Nickel [extracellular space] <-> Nickel [periplasm]
   Genes: WP_011450469.1

40. Nitrite transport via diffusion (extracellular to periplasm)
   Nitrite [extracellular space] <-> Nitrite [periplasm]
   Genes: WP_011450469.1

41. Nitrate transport via diffusion (extracellular to periplasm)
   Nitrate [extracellular space] <-> Nitrate [periplasm]
   Genes: WP_011450469.1

42. Phosphate transport via diffusion (extracellular to periplasm)
   Phosphate [extracellular space] <-> Phosphate [periplasm]
   Genes: WP_011450469.1

43. Propionate transport via diffusion
   Propionate (n-C3:0) [extracellular space] <-> Propionate (n-C3:0) [periplasm]
   Genes: WP_011450469.1

44. L-proline transport via diffusion (extracellular to periplasm)
   L-Proline [extracellular space] <-> L-Proline [periplasm]

45. Pyruvate transport via diffusion (extracellular to periplasm)
   Pyruvate [extracellular space] <-> Pyruvate [periplasm]
   Genes: WP_011450469.1

46. Sulfite transport via diffusion (extracellular to periplasm)
   Sulfite [extracellular space] <-> Sulfite [periplasm]
   Genes: WP_011450469.1

47. Sulfate transport via diffusion (extracellular to periplasm)
   Sulfate [extracellular space] <-> Sulfate [periplasm]
   Genes: WP_011450469.1

48. Thiosulfate transport via diffusion (extracellular to periplasm)
   Thiosulfate [extracellular space] <-> Thiosulfate [periplasm]
   Genes: WP_011450469.1

49. L-valine transport via diffusion (extracellular to periplasm)
   L-Valine [extracellular space] <-> L-Valine [periplasm]
   Genes: WP_011450469.1

50. Zinc (Zn+2) transport via diffusion (extracellular to periplasm)
   Zinc [extracellular space] <-> Zinc [periplasm]
   Genes: WP_011450469.1

Subsystem: Transport, Outer Membrane Porin